Organism: Allium sativum
Source: MapMan bin assignment (PLAZA 5.0)

1,4-beta-glucan synthase (4):
Asa1G01006, Asa2G02657, Asa7G01875, Asa2G06077

1,6-alpha-xylosyltransferase (2):
Asa2G06431 Asa8G00721

1,2-beta-galactosyltransferase (2):
Asa0G00389, Asa7G01647

Galacturonosyltransferase (1):
Asa2G05438

MapMan bin: Cell wall organisation > hemicellulose > xyloglucan > biosynthesis
Identifier: 21.2.1.1
Parent bin: Cell wall organisation > hemicellulose > xyloglucan
Child terms with annotated genes: Cell wall organisation > hemicellulose > xyloglucan > biosynthesis > 1,4-beta-glucan synthase (CSLC) (4); Cell wall organisation > hemicellulose > xyloglucan > biosynthesis > 1,6-alpha-xylosyltransferase (XXT) (2); Cell wall organisation > hemicellulose > xyloglucan > biosynthesis > 1,2-beta-galactosyltransferase (MUR3) (2); Cell wall organisation > hemicellulose > xyloglucan > biosynthesis > galacturonosyltransferase (XUT1) (1)
